Organism: Psychroflexus salarius. Proteins placed by automatic annotation (unreviewed entries).

Sub-pathway: L-homoserine from L-aspartate
Step 1 of 3: aspartate kinase (EC 2.7.2.4). Genes: SAMN05444278_1092 (A0A1M4XGM8)
  L-aspartate + ATP = 4-phospho-L-aspartate + ADP [RHEA:23776]
Step 2 of 3: aspartate-semialdehyde dehydrogenase (EC 1.2.1.11). Genes: asd (SAMN05444278_10617, A0A1M4WIE4)
  L-aspartate 4-semialdehyde + phosphate + NADP(+) = 4-phospho-L-aspartate + NADPH + H(+) [RHEA:24284]

Sub-pathway: O-acetyl-L-homoserine from L-homoserine
Step 1 of 1: homoserine O-acetyltransferase (EC 2.3.1.31); homoserine dehydrogenase (EC 1.1.1.3). Genes: metXA (SAMN05444278_10119, A0A1M4S8Y3)
  L-homoserine + acetyl-CoA = O-acetyl-L-homoserine + CoA [RHEA:13701]
  L-homoserine + NADP(+) = L-aspartate 4-semialdehyde + NADPH + H(+) [RHEA:15761]

Pathway: L-methionine biosynthesis via de novo pathway (amino-acid biosynthesis) in Psychroflexus salarius.
